Malonyl-CoA biosynthesis in Nyctereutes procyonoides

Class: Lipid metabolism. Proteins placed by automatic annotation (unreviewed entries).

Sub-pathway: malonyl-CoA from acetyl-CoA
Step 1 of 1: acetyl-CoA carboxylase (EC 6.4.1.2). Genes: NYPRO_LOCUS790 (A0A811XX97), NYPRO_LOCUS7112 (A0A811YG58)
  hydrogencarbonate + acetyl-CoA + ATP = malonyl-CoA + ADP + phosphate + H(+) [RHEA:11308]
